# Phytohormone action > strigolactone > biosynthesis > carotenoid cleavage dioxygenase (CCD8)

Organism: Spirodela polyrhiza
Source: MapMan bin assignment (MapMan store resource 545)

Genes assigned to this bin (4):
spipo0g0070100, spipo21g0036800, spipo21g0037000, spipo21g0037200

Identifier: 11.9.1.3
Parent bin: Phytohormone action > strigolactone > biosynthesis
